Organism: Ananas comosus
Source: MapMan bin assignment (PLAZA 5.0)

Genes assigned to this bin (1):
- LOC109728639 (NADH dehydrogenase [ubiquinone] iron-sulfur protein 6, mitochondrial)

MapMan bin: Cellular respiration > oxidative phosphorylation > NADH dehydrogenase complex > non-core modules > component NduFS6
Identifier: 2.4.1.4.5
Parent bin: Cellular respiration > oxidative phosphorylation > NADH dehydrogenase complex > non-core modules
